# Coenzyme metabolism > prenylquinone biosynthesis > accessory protein activities > accessory protein (COQ9)

Organism: Helianthus annuus
Source: MapMan bin assignment (PLAZA 5.0)

Genes assigned to this bin (1):
- HanXRQChr12g0354431

Identifier: 7.8.5.3
Parent bin: Coenzyme metabolism > prenylquinone biosynthesis > accessory protein activities
